Organism: Microbacterium aurum. Proteins placed by automatic annotation (unreviewed entries).

Sub-pathway: UDP from UMP (UMPK route)
Step 1 of 1: UMP kinase (EC 2.7.4.22). Genes: pyrH (BOH66_08895, A0A1P8U888)
  UMP + ATP = UDP + ADP [RHEA:24400]

Sub-pathway: CTP from UDP
Step 2 of 2: CTP synthase (glutamine hydrolyzing) (EC 6.3.4.2). Genes: pyrG (BOH66_11500, A0A1P8U9K4)
  UTP + L-glutamine + ATP + H2O = CTP + L-glutamate + ADP + phosphate + 2 H(+) [RHEA:26426]
  L-glutamine + H2O = L-glutamate + NH4(+) [RHEA:15889]
  UTP + NH4(+) + ATP = CTP + ADP + phosphate + 2 H(+) [RHEA:16597]

Pathway: CTP biosynthesis via de novo pathway (pyrimidine metabolism) in Microbacterium aurum.
